Glycolysis in Cryomorphaceae bacterium ECT2AJA-044

Genome GCA_017798125.1 (Bacteroidota); 9 of 18 orthologous groups present.

- Pgi, Glucose-6-phosphate isomerase (COG0166; EC 5.3.1.9): HZ996_04440 (QTN38423.1, 329 aa), HZ996_04510 (QTN38437.1, 549 aa)
- PfkA, 6-phosphofructokinase, ATP- or PPi-dependent (COG0205; EC 2.7.1.11;EC 2.7.1.90): HZ996_05335 (QTN38596.1, 329 aa)
- RbsK, 6-phosphofructokinase, ribokinase family (COG0524; EC 2.7.1.11): HZ996_03015 (QTN38150.1, 307 aa)
- FbaB, Fructose bisphosphate aldolase, class IA (COG1830; EC 4.1.2.13): HZ996_06465 (QTN38805.1, 351 aa)
- TpiA, Triosephosphate isomerase (COG0149; EC 5.3.1.1): HZ996_09665 (QTN39395.1, 256 aa)
- GapA, Glyceraldehyde-3-phosphate dehydrogenase (COG0057; EC 1.2.1.12): HZ996_05330 (QTN38595.1, 331 aa), HZ996_07635 (QTN40023.1, 341 aa), HZ996_07795 (QTN39039.1, 480 aa)
- GpmA, Phosphoglycerate mutase, BPG-dependent (COG0588; EC 5.4.2.11): HZ996_10125 (QTN40038.1, 201 aa)
- Eno, Enolase (COG0148; EC 4.2.1.11): HZ996_07570 (QTN38996.1, 428 aa)
- PykF, Pyruvate kinase (COG0469; EC 2.7.1.40): HZ996_02925 (QTN38134.1, 472 aa)
Not found in this genome: Glk (COG0837), Hxk (COG5026), OxdD (COG2140), Pfk2 (COG4809), Fba (COG0191), Fba1 (COG3588), Pgk (COG0126), GpmI (COG0696), ApgM (COG3635)
